A KEGG organism pathway
Organism: Cucumis sativus (cucumber) (Eukaryotes > Plants > Eudicots > Cucumber family)
Projected from a reference pathway through KEGG orthologs, so not all of it need apply to this organism.

Reactions
Crotonoyl-CoA => (S)-3-Hydroxybutanoyl-CoA. (S)-3-Hydroxybutanoyl-CoA <=> Crotonoyl-CoA + H2O (R03026, EC 4.2.1.17). Catalysed by enoyl-CoA hydratase: 101221248.
Acetoacetyl-CoA => Acetyl-CoA. 2 Acetyl-CoA <=> CoA + Acetoacetyl-CoA (R00238, EC 2.3.1.9). Catalysed by acetyl-CoA C-acetyltransferase: 101212707, 101214645.
Delta1-Piperideine-2-carboxylate => L-Pipecolate. L-Pipecolate + NADP+ <=> Delta1-Piperideine-2-carboxylate + NADPH + H+ (R02203, EC 1.5.1.1). Catalysed by 1-piperideine-2-carboxylate/1-pyrroline-2-carboxylate reductase [NAD(P)H]: 101210428.
2-Oxoadipate => (R)-2-Hydroxyglutarate. 2-Oxoadipate + Oxygen <=> (R)-2-Hydroxyglutarate + CO2 (R13011, EC 1.13.11.93). Catalysed by 2-oxoadipate dioxygenase/decarboxylase: 101218869.
L-Lysine => N6-(L-1,3-Dicarboxypropyl)-L-lysine. N6-(L-1,3-Dicarboxypropyl)-L-lysine + NADP+ + H2O <=> L-Lysine + 2-Oxoglutarate + NADPH + H+ (R00716, EC 1.5.1.8). Catalysed by alpha-aminoadipic semialdehyde synthase: 101214976.
N6-(L-1,3-Dicarboxypropyl)-L-lysine <=> L-2-Aminoadipate 6-semialdehyde. N6-(L-1,3-Dicarboxypropyl)-L-lysine + NAD+ + H2O <=> L-Glutamate + L-2-Aminoadipate 6-semialdehyde + NADH + H+ (R02313, EC 1.5.1.9). Catalysed by alpha-aminoadipic semialdehyde synthase: 101214976.
L-2-Aminoadipate 6-semialdehyde => L-2-Aminoadipate. L-2-Aminoadipate 6-semialdehyde + NAD+ + H2O <=> L-2-Aminoadipate + NADH + H+ (R03102, EC 1.2.1.31). Catalysed by aldehyde dehydrogenase family 7 member A1: 101205436.
L-2-Aminoadipate 6-semialdehyde => L-2-Aminoadipate. L-2-Aminoadipate 6-semialdehyde + NADP+ + H2O <=> L-2-Aminoadipate + NADPH + H+ (R03103, EC 1.2.1.31). Catalysed by aldehyde dehydrogenase family 7 member A1: 101205436.
[Dihydrolipoyllysine-residue succinyltransferase] S-glutaryldihydrolipoyllysine => Glutaryl-CoA. Glutaryl-CoA + Enzyme N6-(dihydrolipoyl)lysine <=> CoA + [Dihydrolipoyllysine-residue succinyltransferase] S-glutaryldihydrolipoyllysine (R02571, EC 2.3.1.61). Catalysed by 2-oxoglutarate dehydrogenase E2 component (dihydrolipoamide succinyltransferase): 101204042.
Enzyme N6-(dihydrolipoyl)lysine => Enzyme N6-(lipoyl)lysine. Enzyme N6-(dihydrolipoyl)lysine + NAD+ <=> Enzyme N6-(lipoyl)lysine + NADH + H+ (R07618, EC 1.8.1.4). Catalysed by dihydrolipoyl dehydrogenase: 101207718, 101209306, 101222823.
Delta1-Piperideine-2-carboxylate => L-Pipecolate. L-Pipecolate + NAD+ <=> Delta1-Piperideine-2-carboxylate + NADH + H+ (R02201, EC 1.5.1.1). Catalysed by 1-piperideine-2-carboxylate/1-pyrroline-2-carboxylate reductase [NAD(P)H]: 101210428.
L-Pipecolate => (S)-2,3,4,5-Tetrahydropyridine-2-carboxylate. L-Pipecolate + Oxygen <=> (S)-2,3,4,5-Tetrahydropyridine-2-carboxylate + Hydrogen peroxide (R02204, EC 1.5.3.7). Catalysed by sarcosine oxidase / L-pipecolate oxidase: 101211572.
Protein lysine => Protein N6-methyl-L-lysine. Protein lysine + S-Adenosyl-L-methionine <=> Protein N6-methyl-L-lysine + S-Adenosyl-L-homocysteine (R03875, EC 2.1.1.354, 2.1.1.355, 2.1.1.356, 2.1.1.357, 2.1.1.368, 2.1.1.369, 2.1.1.60). Catalysed by [histone H3]-lysine9 N-trimethyltransferase EHMT: 101204477, 101212973, 101222210; [histone H3]-lysine4/36 N-trimethyltransferase SMYD: 101220194; [histone H3]-lysine27 N-trimethyltransferase EZH2: 101219756; [histone H3]-lysine36 N-dimethyltransferase SETMAR: 101205490; calmodulin-lysine N-methyltransferase: 101222055; [histone H3]-lysine4 N-trimethyltransferase ATXR3: 101221310; [histone H3]-lysine9 N-dimethyltransferase: 101218938; [histone H3]-lysine27 N-methyltransferase: 101205046, 101221402.
Protein N6-methyl-L-lysine => Protein N6,N6-dimethyl-L-lysine. S-Adenosyl-L-methionine + Protein N6-methyl-L-lysine <=> S-Adenosyl-L-homocysteine + Protein N6,N6-dimethyl-L-lysine (R04866, EC 2.1.1.354, 2.1.1.355, 2.1.1.356, 2.1.1.357, 2.1.1.368, 2.1.1.60). Catalysed by [histone H3]-lysine9 N-trimethyltransferase EHMT: 101204477, 101212973, 101222210; [histone H3]-lysine4/36 N-trimethyltransferase SMYD: 101220194; [histone H3]-lysine27 N-trimethyltransferase EZH2: 101219756; [histone H3]-lysine36 N-dimethyltransferase SETMAR: 101205490; calmodulin-lysine N-methyltransferase: 101222055; [histone H3]-lysine4 N-trimethyltransferase ATXR3: 101221310; [histone H3]-lysine9 N-dimethyltransferase: 101218938.
Protein N6,N6-dimethyl-L-lysine => Protein N6,N6,N6-trimethyl-L-lysine. S-Adenosyl-L-methionine + Protein N6,N6-dimethyl-L-lysine <=> S-Adenosyl-L-homocysteine + Protein N6,N6,N6-trimethyl-L-lysine (R04867, EC 2.1.1.354, 2.1.1.355, 2.1.1.356, 2.1.1.60). Catalysed by [histone H3]-lysine9 N-trimethyltransferase EHMT: 101204477, 101212973, 101222210; [histone H3]-lysine4/36 N-trimethyltransferase SMYD: 101220194; [histone H3]-lysine27 N-trimethyltransferase EZH2: 101219756; calmodulin-lysine N-methyltransferase: 101222055; [histone H3]-lysine4 N-trimethyltransferase ATXR3: 101221310.
4-Trimethylammoniobutanal => 4-Trimethylammoniobutanoate. 4-Trimethylammoniobutanal + NAD+ + H2O <=> 4-Trimethylammoniobutanoate + NADH + H+ (R03283, EC 1.2.1.3). Catalysed by aldehyde dehydrogenase (NAD+): 101202756, 101205263, 101209430, 101209796, 101219329, 101219569, 101221321; aldehyde dehydrogenase family 7 member A1: 101205436.

Compounds on the reference map, across all species
Acetyl-CoA; 2-Oxoglutarate; Glycine; Succinate; L-Lysine; Thiamin diphosphate; Butanoyl-CoA; Acetoacetate; 2-Oxoadipate; Acetoacetyl-CoA; L-Pipecolate; 5-Aminopentanoate; N6-(L-1,3-Dicarboxypropyl)-L-lysine; (S)-2,3,4,5-Tetrahydropyridine-2-carboxylate; Carnitine; Glutarate; Glutaryl-CoA; D-Lysine; Crotonoyl-CoA; L-2-Aminoadipate; 5-Aminopentanamide; (R)-2-Hydroxyglutarate; (3S)-3,6-Diaminohexanoate; (S)-3-Hydroxybutanoyl-CoA; 4-Trimethylammoniobutanal; 4-Trimethylammoniobutanoate; (3S,5S)-3,5-Diaminohexanoate; Procollagen 5-hydroxy-L-lysine; (3S)-3-Hydroxy-N6,N6,N6-trimethyl-L-lysine; Cadaverine; Protein lysine; N6-Acetyl-L-lysine; 5-Acetamidopentanoate; (S)-2-Hydroxyglutarate; 6-Amino-2-oxohexanoate; 5-Oxopentanoate; 5-Phosphooxy-L-lysine; (S)-5-Amino-3-oxohexanoic acid; N6,N6,N6-Trimethyl-L-lysine; D-Lysopine; L-2-Aminoadipate 6-semialdehyde; Delta1-Piperideine-2-carboxylate; 5-(D-Galactosyloxy)-L-lysine-procollagen; (2R,5S)-2,5-Diaminohexanoate; L-3-Aminobutyryl-CoA; Protein N6-methyl-L-lysine; Protein N6,N6-dimethyl-L-lysine; Protein N6,N6,N6-trimethyl-L-lysine; 6-Acetamido-2-oxohexanoate; 2-Amino-5-oxohexanoate; [Dihydrolipoyllysine-residue succinyltransferase] S-glutaryldihydrolipoyllysine; 5-Aminopentanal; Enzyme N6-(lipoyl)lysine; Enzyme N6-(dihydrolipoyl)lysine; L-Hydroxylysine; 4-Carboxy-1-hydroxybutyryl-ThPP

The pathway described above: Lysine degradation - Cucumis sativus (cucumber)
KEGG pathway csv00310
Class: Metabolism > Amino acid metabolism

Related pathways
Citrate cycle (TCA cycle); Lysine biosynthesis; Biotin metabolism
